2763028.3 (emmamglass/ProbioticsAndWomensHealth): Ubiquinone and other terpenoid-quinone biosynthesis
Organism: Blautia intestinalis
13 reactions and 12 genes.
The model file names no subsystems; reactions are grouped by the subsystem or pathway that their identifiers have in BiGG, VMH, KEGG or MetaCyc, so a group may be only a fragment of its pathway.
Identifiers like thr:TRQ7_00890 are KEGG genes, often of other species, which seem to stand in for this genome's matching genes.

- 2-Polyprenyl-6-methoxy-1,4-benzoquinone + S-Adenosyl-L-methionine <=> 2-Polyprenyl-3-methyl-6-methoxy-1,4-benzoquinone + S-Adenosyl-homocysteine + H+ in the cytosol. R08774 (EC 2.1.1.201), encoded by thr:TRQ7_00890 or sng:SNE_A15350 or tmm:Tmari_1396.
- 2dmmq7 + S-Adenosyl-L-methionine <=> mql7 + S-Adenosyl-homocysteine + H+ in the cytosol. S-Adenosyl-L-Methione:Demethylmenaquinone Methyltransferase (EC 2.1.1.163), encoded by thr:TRQ7_00890 or sng:SNE_A15350 or tmm:Tmari_1396.
- Demethylmenaquinol + S-Adenosyl-L-methionine <=> Menaquinol + S-Adenosyl-homocysteine + H+ in the cytosol. S-adenosyl-L-methione:demethylmenaquinol methyltransferase (EC 2.1.1.163), encoded by thr:TRQ7_00890 or sng:SNE_A15350 or tmm:Tmari_1396.
- 2-Octaprenyl-3-methyl-5-hydroxy-6-methoxy-1,4-benzoquinone + S-Adenosyl-L-methionine <=> Ubiquinone-8 + S-Adenosyl-homocysteine + 3 H+ in the cytosol. R05614 (EC 2.1.1.64), encoded by alus:STSP2_02824.
- 2-Octaprenyl-6-hydroxyphenol + S-Adenosyl-L-methionine <=> 2-Octaprenyl-6-methoxyphenol + S-Adenosyl-homocysteine + H+ in the cytosol. S-Adenosyl-L-Methionine:3-(All-Trans-Octaprenyl)Benzene-1,2-Diol 2-O-Methyltransferase (EC 2.1.1.222), encoded by alus:STSP2_02824.
- 3-Polyprenylcatechol + S-Adenosyl-L-methionine <=> 2-Polyprenyl-6-methoxyphenol + S-Adenosyl-homocysteine + H+ in the cytosol. S-Adenosyl-L-Methionine:3-Polyprenylcatechol 1-O-Methyltransferase; (EC 2.1.1.-, 2.1.1.222), encoded by alus:STSP2_02824.
- 2-Polyprenyl-3-methyl-5-hydroxy-6-methoxy-1,4-benzoquinone + S-Adenosyl-L-methionine <=> S-Adenosyl-homocysteine + Q in the cytosol. R08781 (EC 2.1.1.114, 2.1.1.64), encoded by alus:STSP2_02824.
- NADH + H+ + mql7 <=> NAD + Menaquinol in the cytosol. Nadh:Menaquinone Oxidoreductase (EC 1.6.5.2), encoded by dat:HRM2_16600 or mtp:Mthe_1261.
- 2-Octaprenyl-6-methoxy-1,4-benzoquinone + S-Adenosyl-L-methionine => 2-Octaprenyl-3-methyl-6-methoxy-1,4-benzoquinone + S-Adenosyl-homocysteine + H+ in the cytosol. rxn03397_c (EC 2.1.1.201), encoded by thr:TRQ7_00890 or sng:SNE_A15350 or tmm:Tmari_1396.
- Demethylphylloquinone + S-Adenosyl-L-methionine => Vitamin K1 + S-Adenosyl-homocysteine + H+ in the cytosol. rxn04674 (EC 2.1.1.163), encoded by thr:TRQ7_00890 or sng:SNE_A15350 or tmm:Tmari_1396.
- Isochorismate + 2-Oxoglutarate + H+ => 2-Succinyl-5-enolpyruvyl-6-hydroxy-3-cyclohexene-1-carboxylate + CO2 in the cytosol. Sephchc Synthase (EC 2.2.1.9), encoded by tpi:TREPR_2540.
- L-Tyrosine + 2-Oxoglutarate <=> p-hydroxyphenylpyruvate + L-Glutamate in the cytosol. Tyrosine Transaminase (EC 2.6.1.1, 2.6.1.5, 2.6.1.57), encoded by rob:CK5_15300 or mdv:C5Q96_00430 or kit:CFP65_1221 or rob:CK5_16760.
- SHCHC => Succinylbenzoate + H2O in the cytosol. (1R,6R)-6-hydroxy-2-succinylcyclohexa-2,4-diene-1-carboxylate hydrolyase (2-succinylbenzoate-forming) (EC 4.2.1.113), encoded by aap:NT05HA_0092.

Genes: thr:TRQ7_00890, sng:SNE_A15350, tmm:Tmari_1396, tpi:TREPR_2540, rob:CK5_15300, mdv:C5Q96_00430, kit:CFP65_1221, rob:CK5_16760, dat:HRM2_16600, mtp:Mthe_1261, alus:STSP2_02824, aap:NT05HA_0092